A KEGG organism pathway
Organism: Pseudomonas fortuita (Prokaryotes > Bacteria > other Gammaproteobacteria > Pseudomonas)
Genes are placed on KEGG's reference pathway by orthology. The organism may not use every step.

Reactions:
* L-Tyrosine => L-Tyrosyl-tRNA(Tyr). ATP + L-Tyrosine + tRNA(Tyr) <=> AMP + Diphosphate + L-Tyrosyl-tRNA(Tyr) (R02918, EC 6.1.1.1). Catalysed by tyrosyl-tRNA synthetase: tyrS (OZ911_02365).
* L-Alanine => L-Alanyl-tRNA. ATP + L-Alanine + tRNA(Ala) <=> AMP + Diphosphate + L-Alanyl-tRNA (R03038, EC 6.1.1.7). Catalysed by alanyl-tRNA synthetase: alaS (OZ911_21135).
* L-Arginine => L-Arginyl-tRNA(Arg). ATP + L-Arginine + tRNA(Arg) <=> AMP + Diphosphate + L-Arginyl-tRNA(Arg) (R03646, EC 6.1.1.19). Catalysed by arginyl-tRNA synthetase: argS (OZ911_27095).
* L-Asparaginyl-tRNA(Asn) => L-Aspartyl-tRNA(Asn). L-Asparaginyl-tRNA(Asn) + L-Glutamate + Orthophosphate + ADP <=> L-Aspartyl-tRNA(Asn) + L-Glutamine + ATP + H2O (R04212, EC 6.3.5.6). Catalysed by aspartyl-tRNA(Asn)/glutamyl-tRNA(Gln) amidotransferase subunit A: gatA (OZ911_04590); aspartyl-tRNA(Asn)/glutamyl-tRNA(Gln) amidotransferase subunit B: gatB (OZ911_04585); aspartyl-tRNA(Asn)/glutamyl-tRNA(Gln) amidotransferase subunit C: gatC (OZ911_04595).
* L-Cysteine => L-Cysteinyl-tRNA(Cys). ATP + L-Cysteine + tRNA(Cys) <=> AMP + Diphosphate + L-Cysteinyl-tRNA(Cys) (R03650, EC 6.1.1.16). Catalysed by cysteinyl-tRNA synthetase: cysS (OZ911_13165).
* L-Glutamine => Glutaminyl-tRNA. ATP + L-Glutamine + tRNA(Gln) <=> AMP + Diphosphate + Glutaminyl-tRNA (R03652, EC 6.1.1.18). Catalysed by glutaminyl-tRNA synthetase: OZ911_13160.
* Glutaminyl-tRNA => L-Glutamyl-tRNA(Gln). Glutaminyl-tRNA + L-Glutamate + Orthophosphate + ADP <=> L-Glutamyl-tRNA(Gln) + L-Glutamine + ATP + H2O (R03905, EC 6.3.5.7). Catalysed by aspartyl-tRNA(Asn)/glutamyl-tRNA(Gln) amidotransferase subunit A: gatA; aspartyl-tRNA(Asn)/glutamyl-tRNA(Gln) amidotransferase subunit B: gatB; aspartyl-tRNA(Asn)/glutamyl-tRNA(Gln) amidotransferase subunit C: gatC.
* Glycine => Glycyl-tRNA(Gly). ATP + Glycine + tRNA(Gly) <=> AMP + Diphosphate + Glycyl-tRNA(Gly) (R03654, EC 6.1.1.14). Catalysed by glycyl-tRNA synthetase alpha chain: glyQ (OZ911_00275); glycyl-tRNA synthetase beta chain: glyS (OZ911_00270).
* L-Histidine => L-Histidyl-tRNA(His). ATP + L-Histidine + tRNA(His) <=> AMP + Diphosphate + L-Histidyl-tRNA(His) (R03655, EC 6.1.1.21). Catalysed by histidyl-tRNA synthetase: hisS (OZ911_04385).
* L-Isoleucine => L-Isoleucyl-tRNA(Ile). ATP + L-Isoleucine + tRNA(Ile) <=> AMP + Diphosphate + L-Isoleucyl-tRNA(Ile) (R03656, EC 6.1.1.5). Catalysed by isoleucyl-tRNA synthetase: ileS (OZ911_03275).
* L-Leucine => L-Leucyl-tRNA. ATP + L-Leucine + tRNA(Leu) <=> AMP + Diphosphate + L-Leucyl-tRNA (R03657, EC 6.1.1.4). Catalysed by leucyl-tRNA synthetase: leuS (OZ911_25620).
* L-Lysine => L-Lysyl-tRNA. ATP + L-Lysine + tRNA(Lys) <=> AMP + Diphosphate + L-Lysyl-tRNA (R03658, EC 6.1.1.6). Catalysed by lysyl-tRNA synthetase, class II: lysS (OZ911_05400).
* L-Methionine => L-Methionyl-tRNA. ATP + L-Methionine + tRNA(Met) <=> AMP + Diphosphate + L-Methionyl-tRNA (R03659, EC 6.1.1.10). Catalysed by methionyl-tRNA synthetase: metG (OZ911_22675).
* L-Methionyl-tRNA + 10-Formyltetrahydrofolate <=> Tetrahydrofolate + N-Formylmethionyl-tRNA (R03940, EC 2.1.2.9). Catalysed by methionyl-tRNA formyltransferase: fmt (OZ911_00310).
* L-Phenylalanine => L-Phenylalanyl-tRNA(Phe). ATP + L-Phenylalanine + tRNA(Phe) <=> AMP + Diphosphate + L-Phenylalanyl-tRNA(Phe) (R03660, EC 6.1.1.20). Catalysed by phenylalanyl-tRNA synthetase alpha chain: pheS (OZ911_18380); phenylalanyl-tRNA synthetase beta chain: pheT (OZ911_18375).
* L-Proline => L-Prolyl-tRNA(Pro). ATP + L-Proline + tRNA(Pro) <=> AMP + Diphosphate + L-Prolyl-tRNA(Pro) (R03661, EC 6.1.1.15). Catalysed by prolyl-tRNA synthetase: OZ911_22115.
* L-Serine => L-Seryl-tRNA(Ser). ATP + L-Serine + tRNA(Ser) <=> AMP + Diphosphate + L-Seryl-tRNA(Ser) (R03662, EC 6.1.1.11). Catalysed by seryl-tRNA synthetase: serS (OZ911_19115).
* L-Threonine => L-Threonyl-tRNA(Thr). ATP + L-Threonine + tRNA(Thr) <=> AMP + Diphosphate + L-Threonyl-tRNA(Thr) (R03663, EC 6.1.1.3). Catalysed by threonyl-tRNA synthetase: thrS (OZ911_18400).
* L-Tryptophan => L-Tryptophanyl-tRNA(Trp). ATP + L-Tryptophan + tRNA(Trp) <=> AMP + Diphosphate + L-Tryptophanyl-tRNA(Trp) (R03664, EC 6.1.1.2). Catalysed by tryptophanyl-tRNA synthetase: OZ911_23820.
* L-Valine => L-Valyl-tRNA(Val). ATP + L-Valine + tRNA(Val) <=> AMP + Diphosphate + L-Valyl-tRNA(Val) (R03665, EC 6.1.1.9). Catalysed by valyl-tRNA synthetase: OZ911_04815.
* L-Aspartate => L-Aspartyl-tRNA(Asp). tRNA(Asp) + L-Aspartate + ATP <=> L-Aspartyl-tRNA(Asp) + Diphosphate + AMP (R05577, EC 6.1.1.12). Catalysed by aspartyl-tRNA synthetase: aspS (OZ911_22075).
* L-Glutamate => L-Glutamyl-tRNA(Glu). tRNA(Glu) + L-Glutamate + ATP <=> L-Glutamyl-tRNA(Glu) + Diphosphate + AMP (R05578, EC 6.1.1.17). Catalysed by glutamyl-tRNA synthetase: gltX (OZ911_07345).
* L-Serine => L-Seryl-tRNA(Sec). ATP + L-Serine + tRNA(Sec) <=> AMP + Diphosphate + L-Seryl-tRNA(Sec) (R08218, EC 6.1.1.11). Catalysed by seryl-tRNA synthetase: serS.
* L-Seryl-tRNA(Sec) => L-Selenocysteinyl-tRNA(Sec). L-Seryl-tRNA(Sec) + Selenophosphoric acid <=> L-Selenocysteinyl-tRNA(Sec) + Orthophosphate (R08219, EC 2.9.1.1). Catalysed by L-seryl-tRNA(Ser) seleniumtransferase: selA (OZ911_02690).

Other genes on the map:
* OZ911_00825: tRNA-Ala [K14218]
* OZ911_03230: tRNA-Ala [K14218]
* OZ911_07350: tRNA-Ala [K14218]
* OZ911_07360: tRNA-Ala [K14218]
* OZ911_07370: tRNA-Ala [K14218]
* OZ911_09410: tRNA-Ala [K14218]
* OZ911_22380: tRNA-Ala [K14218]
* OZ911_24575: tRNA-Ala [K14218]
* OZ911_01075: tRNA-Arg [K14219]
* OZ911_09650: tRNA-Arg [K14219]
* OZ911_21085: tRNA-Arg [K14219]
* OZ911_21105: tRNA-Arg [K14219]
* OZ911_21110: tRNA-Arg [K14219]
* OZ911_21115: tRNA-Arg [K14219]
* OZ911_03350: tRNA-Asn [K14220]
* OZ911_07320: tRNA-Asn [K14220]
* OZ911_06115: tRNA-Asp [K14221]
* OZ911_06125: tRNA-Asp [K14221]
* OZ911_07500: tRNA-Asp [K14221]
* OZ911_07505: tRNA-Asp [K14221]
* OZ911_07510: tRNA-Asp [K14221]
* OZ911_18795: tRNA-Cys [K14222]
* OZ911_03760: tRNA-Gln [K14223]
* OZ911_09930: tRNA-Gln [K14223]
* OZ911_06970: tRNA-Glu [K14224]
* OZ911_06980: tRNA-Glu [K14224]
* OZ911_07355: tRNA-Glu [K14224]
* OZ911_07365: tRNA-Glu [K14224]
* OZ911_07375: tRNA-Glu [K14224]
* OZ911_02405: tRNA-Gly [K14225]
* OZ911_06975: tRNA-Gly [K14225]
* OZ911_06985: tRNA-Gly [K14225]
* OZ911_06990: tRNA-Gly [K14225]
* OZ911_19515: tRNA-Gly [K14225]
* OZ911_23105: tRNA-Gly [K14225]
* OZ911_09655: tRNA-His [K14226]
* OZ911_09665: tRNA-His [K14226]
* OZ911_00820: tRNA-Ile [K14227]
* OZ911_03225: tRNA-Ile [K14227]
* OZ911_09405: tRNA-Ile [K14227]
* OZ911_22385: tRNA-Ile [K14227]
* OZ911_24580: tRNA-Ile [K14227]
* OZ911_04270: tRNA-Leu [K14228]
* OZ911_09660: tRNA-Leu [K14228]
* OZ911_18725: tRNA-Leu [K14228]
* OZ911_24800: tRNA-Leu [K14228]
* OZ911_26075: tRNA-Leu [K14228]
* OZ911_26080: tRNA-Leu [K14228]
* OZ911_03360: tRNA-Lys [K14229]
* OZ911_03370: tRNA-Lys [K14229]
* OZ911_22005: tRNA-Lys [K14229]
* OZ911_02115: tRNA-Ile [K14230]
* OZ911_03655: tRNA-Met [K14230]
* OZ911_22130: tRNA-Met [K14230]
* OZ911_22135: tRNA-Met [K14230]
* OZ911_22140: tRNA-Met [K14230]
* OZ911_24795: tRNA-Met [K14230]
* OZ911_01535: tRNA-Phe [K14231]
* OZ911_24940: tRNA-Phe [K14231]
* OZ911_03355: tRNA-Pro [K14232]
* OZ911_03365: tRNA-Pro [K14232]
* OZ911_07995: tRNA-Pro [K14232]
* OZ911_18360: tRNA-Pro [K14232]
* OZ911_06820: tRNA-Ser [K14233]
* OZ911_19065: tRNA-Ser [K14233]
* OZ911_21120: tRNA-Ser [K14233]
* OZ911_21920: tRNA-Ser [K14233]
* OZ911_01475: tRNA-Thr [K14234]
* OZ911_02410: tRNA-Thr [K14234]
* OZ911_03425: tRNA-Thr [K14234]
* OZ911_02420: tRNA-Trp [K14235]
* OZ911_02400: tRNA-Tyr [K14236]
* OZ911_06110: tRNA-Val [K14237]
* OZ911_06120: tRNA-Val [K14237]
* OZ911_07495: tRNA-Val [K14237]
* OZ911_18540: tRNA-Val [K14237]
* OZ911_18580: tRNA-Val [K14237]
* OZ911_02700: tRNA-Sec [K14238]

Name of this pathway: Aminoacyl-tRNA biosynthesis - Pseudomonas fortuita
KEGG pathway pfou00970
Class: Genetic Information Processing > Translation
